MapMan bin: Protein modification > phosphorylation > TKL protein kinase superfamily > protein kinase (LRR-XI)
Species: Zea mays
Database: MapMan bin assignment (MapMan store resource 537)
Identifier: 18.4.1.11
Parent bin: Protein modification > phosphorylation > TKL protein kinase superfamily

Genes assigned to this bin (32):
- LOC100272700 (putative leucine-rich repeat receptor-like protein kinase family protein)
- LOC100274113 (uncharacterized LOC100274113)
- LOC100279272 (uncharacterized LOC100279272)
- LOC100279517 (LRR receptor-like serine/threonine-protein kinase GSO1)
- LOC100281730 (uncharacterized LOC100281730)
- LOC100381406 (putative leucine-rich repeat receptor-like protein kinase family protein)
- LOC100382055 (uncharacterized LOC100382055)
- LOC100383797 (uncharacterized LOC100383797)
- LOC100384637 (uncharacterized LOC100384637)
- LOC103626458 (leucine-rich repeat receptor-like kinase protein THICK TASSEL DWARF1)
- LOC103626517 (MDIS1-interacting receptor like kinase 1)
- LOC103630103 (LRR receptor-like serine/threonine-protein kinase)
- LOC103631713 (MDIS1-interacting receptor like kinase 1)
- LOC103632917 (LRR receptor-like serine/threonine-protein kinase)
- LOC103634865 (LRR receptor-like serine/threonine-protein kinase)
- LOC103635022 (receptor-like protein kinase HSL1)
- LOC103639559 (MDIS1-interacting receptor like kinase 1)
- LOC103640923 (receptor protein-tyrosine kinase CEPR1)
- LOC103641486 (LRR receptor-like serine/threonine-protein kinase RCH1)
- LOC103643254 (receptor-like protein kinase)
- LOC103644083 (leucine-rich repeat receptor-like serine/threonine-protein kinase BAM1)
- LOC103647524 (LRR receptor-like serine/threonine-protein kinase)
- LOC103650299 (receptor protein-tyrosine kinase CEPR1)
- LOC103650929 (receptor protein-tyrosine kinase CEPR2)
- LOC103652818 (receptor-like protein kinase HSL1)
- LOC103652819 (leucine-rich repeat receptor-like serine/threonine-protein kinase BAM1)
- LOC103654469 (LRR receptor-like serine/threonine-protein kinase)
- LOC109939609 (leucine-rich repeat receptor-like serine/threonine-protein kinase BAM1)
- LOC109940759 (leucine-rich repeat receptor-like serine/threonine-protein kinase At1g17230)
- LOC112136070 (uncharacterized LOC112136070)
- Zm00001d020101
- Zm00001d041236
